Thiamine diphosphate biosynthesis in Lactococcus allomyrinae

Class: Cofactor biosynthesis. Proteins placed by automatic annotation (unreviewed entries).

Sub-pathway: 4-methyl-5-(2-phosphoethyl)-thiazole from 5-(2-hydroxyethyl)-4-methylthiazole
Step 1 of 1: hydroxyethylthiazole kinase (EC 2.7.1.50). Genes: thiM (D7I46_00470, A0A387BFF1)
  5-(2-hydroxyethyl)-4-methylthiazole + ATP = 4-methyl-5-(2-phosphooxyethyl)-thiazole + ADP + H(+) [RHEA:24212]

Sub-pathway: thiamine phosphate from 4-amino-2-methyl-5-diphosphomethylpyrimidine and 4-methyl-5-(2-phosphoethyl)-thiazole
Step 1 of 1: thiamine phosphate synthase (EC 2.5.1.3). Genes: thiE (D7I46_00485, A0A387BFK6)
  2-(2-carboxy-4-methylthiazol-5-yl)ethyl phosphate + 4-amino-2-methyl-5-(diphosphooxymethyl)pyrimidine + 2 H(+) = thiamine phosphate + CO2 + diphosphate [RHEA:47848]
  2-[(2R,5Z)-2-carboxy-4-methylthiazol-5(2H)-ylidene]ethyl phosphate + 4-amino-2-methyl-5-(diphosphooxymethyl)pyrimidine + 2 H(+) = thiamine phosphate + CO2 + diphosphate [RHEA:47844]
  4-methyl-5-(2-phosphooxyethyl)-thiazole + 4-amino-2-methyl-5-(diphosphooxymethyl)pyrimidine + H(+) = thiamine phosphate + diphosphate [RHEA:22328]

Not placed at a step:
Member: tRNA uracil 4-sulfurtransferase (EC 2.8.1.4). Genes: thiI (D7I46_12405, A0A387BHP4)
  [ThiI sulfur-carrier protein]-S-sulfanyl-L-cysteine + a uridine in tRNA + 2 reduced [2Fe-2S]-[ferredoxin] + ATP + H(+) = [ThiI sulfur-carrier protein]-L-cysteine + a 4-thiouridine in tRNA + 2 oxidized [2Fe-2S]-[ferredoxin] + AMP + diphosphate [RHEA:24176]
  [ThiS sulfur-carrier protein]-C-terminal Gly-Gly-AMP + S-sulfanyl-L-cysteinyl-[cysteine desulfurase] + AH2 = [ThiS sulfur-carrier protein]-C-terminal-Gly-aminoethanethioate + L-cysteinyl-[cysteine desulfurase] + A + AMP + 2 H(+) [RHEA:43340]
